One subsystem of Solanum_lycopersicum_SEED_model (samseaver/Plant_Metabolomics_Chapter), a genome-scale metabolic model of Solanum lycopersicum: 6 reactions.
The model file names no subsystems; reactions are grouped by the subsystem or pathway that their identifiers have in BiGG, VMH, KEGG or MetaCyc, so a group may be only a fragment of its pathway.

- Pyruvate [stroma_0] ⇌ Pyruvate [cytosol_0]. EX_pyr_e, encoded by unknown gene.
- Pyruvate [mitochondria_0] ⇌ Pyruvate [cytosol_0]. EX_pyr_e, encoded by unknown gene.
- Pyruvate [peroxisome_0] ⇌ Pyruvate [cytosol_0]. EX_pyr_e, encoded by unknown gene.
- L-Malate [stroma_0] ⇌ L-Malate [cytosol_0]. EX_mal_L_e, encoded by unknown gene.
- L-Malate [mitochondria_0] ⇌ L-Malate [cytosol_0]. EX_mal_L_e, encoded by unknown gene.
- L-Malate [peroxisome_0] ⇌ L-Malate [cytosol_0]. EX_mal_L_e, encoded by unknown gene.

Subsystem: C4 photosynthetic carbon assimilation cycle, NADP-ME type